# A6J9W2
Organism: Rattus norvegicus (translated from human by orthology)
Evidence: text mining, prediction, high-throughput screens or automatic expansion of pathway diagrams; not curated as such by hand
Identifier: A6J9W2

Text-mined or predicted regulation:
1. E2f4 regulates transcription of A6J9W2 [HTRIdb, PAZAR, DoRothEA confidence D; PMID 17531812]
2. Transcription factors without a cited paper, each regulates transcription of A6J9W2: Cebpz [ReMap, DoRothEA confidence D]; Egr1 [HOCOMOCO, PAZAR, DoRothEA confidence C]; Tfap2c [PAZAR, DoRothEA confidence D]